Glycosylphosphatidylinositol (GPI)-anchor biosynthesis in Cyprinus carpio
Subsystem of 7962 (GEMsforTrophicLevels), a genome-scale metabolic model of Cyprinus carpio. It holds 28 reactions and 53 genes.

reaction | equation | compartment | EC | gene rule | PMID
HMR_8378 | dolichyl-phosphate + H+ + O-D-mannosylprotein ⇌ [protein]-L-serine + dolichyl-phosphate-D-mannose | cytosol | 2.4.1.109 | ENSCCRG00000030475 or ENSCCRG00000031210 or ENSCCRG00000033231 | -
HMR_8379 | PI pool + UDP-N-acetylglucosamine → H+ + N-acetyl-D-glucosaminylphosphatidylinositol + UDP | cytosol | 2.4.1.198 | ((ENSCCRG00000007564 or ENSCCRG00000021762 or ENSCCRG00000021842) and (LOC109082790 or ENSCCRG00000035610 or ENSCCRG00000035811) and (ENSCCRG00000027739 or ENSCCRG00000030846) and (ENSCCRG00000000218 or ENSCCRG00000028259 or ENSCCRG00000042098)) or ENSCCRG00000015451 or ENSCCRG00000015479 or ENSCCRG00000018847 or ENSCCRG00000018848 or ENSCCRG00000022882 or ENSCCRG00000031328 or ENSCCRG00000036445 or ENSCCRG00000037898 | -
HMR_8380 | H2O + N-acetyl-D-glucosaminylphosphatidylinositol → 6-(alpha-D-glucosaminyl)-1-phosphatidyl-1D-myo-inositol + acetate | cytosol | 3.5.1.89 | ENSCCRG00000007679 or ENSCCRG00000007765 or ENSCCRG00000045770 | -
HMR_8381 | 6-(alpha-D-glucosaminyl)-1-phosphatidyl-1D-myo-inositol + palmitoyl-CoA → CoA + glucosaminyl-acylphosphatidylinositol | cytosol | 2.3.-.- | ENSCCRG00000032662 or ENSCCRG00000035239 | -
HMR_7185 | PI pool + UDP-N-acetylglucosamine → H+ + N-acetyl-D-glucosaminylphosphatidylinositol + UDP | endoplasmic reticulum | 2.4.1.198 | ((ENSCCRG00000007564 or ENSCCRG00000021762 or ENSCCRG00000021842) and (LOC109082790 or ENSCCRG00000035610 or ENSCCRG00000035811) and (ENSCCRG00000027739 or ENSCCRG00000030846) and (ENSCCRG00000000218 or ENSCCRG00000028259 or ENSCCRG00000042098)) or ENSCCRG00000015451 or ENSCCRG00000015479 or ENSCCRG00000018847 or ENSCCRG00000018848 or ENSCCRG00000022882 or ENSCCRG00000031328 or ENSCCRG00000036445 or ENSCCRG00000037898 | -
HMR_7186 | H2O + N-acetyl-D-glucosaminylphosphatidylinositol → 6-(alpha-D-glucosaminyl)-1-phosphatidyl-1D-myo-inositol + acetate | endoplasmic reticulum | 3.5.1.89 | ENSCCRG00000007679 or ENSCCRG00000007765 or ENSCCRG00000045770 | -
HMR_7187 | 6-(alpha-D-glucosaminyl)-1-phosphatidyl-1D-myo-inositol + palmitoyl-CoA → CoA + glucosaminyl-acylphosphatidylinositol | endoplasmic reticulum | 2.3.-.- | ENSCCRG00000032662 or ENSCCRG00000035239 | -
HMR_8383 | dolichyl-phosphate-D-mannose + glucosaminyl-acylphosphatidylinositol → dolichyl-phosphate + H+ + mgacpail heparan sulfate | endoplasmic reticulum | 2.4.1.- | ENSCCRG00000002592 and ENSCCRG00000015094 | -
HMR_8384 | dolichyl-phosphate-D-mannose + mgacpail heparan sulfate → dolichyl-phosphate + H+ + m2gacpail heparan sulfate | endoplasmic reticulum | 2.4.1.- | ENSCCRG00000007210 or ENSCCRG00000007239 or ENSCCRG00000034426 or ENSCCRG00000034455 | -
HMR_8385 | dolichyl-phosphate-D-mannose + m2gacpail heparan sulfate → dolichyl-phosphate + H+ + m3gacpail heparan sulfate | endoplasmic reticulum | 2.4.1.- | ENSCCRG00000001478 or ENSCCRG00000021788 | -
HMR_8393 | m3gacpail heparan sulfate + PE-LD pool → 1,2-diacylglycerol-LD-PE pool + em3gacpail heparan sulfate | endoplasmic reticulum | - | pigf or ENSCCRG00000008060 or ENSCCRG00000016118 or ENSCCRG00000019110 or ENSCCRG00000019694 or ENSCCRG00000039882 | -
HMR_8395: HMR 8395 | em3gacpail heparan sulfate + PE-LD pool → 1,2-diacylglycerol-LD-PE pool + emem2gacpail heparan sulfate | endoplasmic reticulum | - | pigf or ENSCCRG00000016118 or ENSCCRG00000019694 or ENSCCRG00000039882 | -
HMR_8399: HMR 8399 | emem2gacpail heparan sulfate + PE-LD pool → 1,2-diacylglycerol-LD-PE pool + gpi heparan sulfate | endoplasmic reticulum | 2.7.-.- | ENSCCRG00000014674 or ENSCCRG00000041405 | -
HMR_8404 | glycophosphatidylinositol-(GPI)-anchored-protein-precursor + gpi heparan sulfate → gpi_prot heparan sulfate + gpi_sig | endoplasmic reticulum | - | (ENSCCRG00000022521 or ENSCCRG00000029318) and (ENSCCRG00000028135 or ENSCCRG00000040007) and (LOC109080311 or ENSCCRG00000032222) and (ENSCCRG00000012917 or ENSCCRG00000048314) and ENSCCRG00000021578 | -
HMR_8405 | gpi_prot heparan sulfate + H2O → dgpi_prot heparan sulfate + H+ + palmitate | endoplasmic reticulum | 3.1.-.- | ENSCCRG00000025660 | -
HMR_8397: HMR 8397 | em3gacpail heparan sulfate + PE-LD pool → 1,2-diacylglycerol-LD-PE pool + em2emgacpail heparan sulfate | endoplasmic reticulum | 2.7.-.- | ENSCCRG00000014674 or ENSCCRG00000041405 | -
HMR_8398 | em2emgacpail heparan sulfate + PE-LD pool → 1,2-diacylglycerol-LD-PE pool + gpi heparan sulfate | endoplasmic reticulum | - | pigf or ENSCCRG00000016118 or ENSCCRG00000019694 or ENSCCRG00000039882 | -
HMR_8402 | em2emgacpail heparan sulfate + glycophosphatidylinositol-(GPI)-anchored-protein-precursor → em2emgacpail_prot heparan sulfate + gpi_sig | endoplasmic reticulum | - | (ENSCCRG00000022521 or ENSCCRG00000029318) and (ENSCCRG00000028135 or ENSCCRG00000040007) and (LOC109080311 or ENSCCRG00000032222) and (ENSCCRG00000012917 or ENSCCRG00000048314) and ENSCCRG00000021578 | -
HMR_8403 | em2emgacpail_prot heparan sulfate + H2O → dem2emgacpail_prot heparan sulfate + H+ + palmitate | endoplasmic reticulum | 3.1.-.- | ENSCCRG00000025660 | -
HMR_8394 | m3gacpail heparan sulfate + PE-LD pool → 1,2-diacylglycerol-LD-PE pool + m2emgacpail heparan sulfate | endoplasmic reticulum | 2.7.-.- | ENSCCRG00000014674 or ENSCCRG00000041405 | -
HMR_8396 | m2emgacpail heparan sulfate + PE-LD pool → 1,2-diacylglycerol-LD-PE pool + em2emgacpail heparan sulfate | endoplasmic reticulum | - | pigf or ENSCCRG00000008060 or ENSCCRG00000016118 or ENSCCRG00000019110 or ENSCCRG00000019694 or ENSCCRG00000039882 | -
HMR_8406 | glycophosphatidylinositol-(GPI)-anchored-protein-precursor + m3gacpail heparan sulfate → gpi_sig + m3gacpail_prot heparan sulfate | endoplasmic reticulum | - | (ENSCCRG00000022521 or ENSCCRG00000029318) and (ENSCCRG00000028135 or ENSCCRG00000040007) and (LOC109080311 or ENSCCRG00000032222) and (ENSCCRG00000012917 or ENSCCRG00000048314) and ENSCCRG00000021578 | -
HMR_8392 | m2gacpail heparan sulfate + PE-LD pool → 1,2-diacylglycerol-LD-PE pool + memgacpail heparan sulfate | endoplasmic reticulum | 2.7.-.- | ENSCCRG00000014674 or ENSCCRG00000041405 | -
HMR_8388 | dolichyl-phosphate-D-mannose + memgacpail heparan sulfate → dolichyl-phosphate + H+ + m2emgacpail heparan sulfate | endoplasmic reticulum | 2.4.1.- | ENSCCRG00000001478 or ENSCCRG00000021788 | -
HMR_8391 | mgacpail heparan sulfate + PE-LD pool → 1,2-diacylglycerol-LD-PE pool + emgacpail heparan sulfate | endoplasmic reticulum | 2.7.-.- | ENSCCRG00000014674 or ENSCCRG00000041405 | -
HMR_8387 | dolichyl-phosphate-D-mannose + emgacpail heparan sulfate → dolichyl-phosphate + H+ + memgacpail heparan sulfate | endoplasmic reticulum | 2.4.1.- | ENSCCRG00000007210 or ENSCCRG00000007239 or ENSCCRG00000034426 or ENSCCRG00000034455 | -
HMR_8401 | m3emgacpail heparan sulfate + PE-LD pool → 1,2-diacylglycerol-LD-PE pool + mem2emgacpail heparan sulfate | endoplasmic reticulum | - | pigf or ENSCCRG00000008060 or ENSCCRG00000016118 or ENSCCRG00000019110 or ENSCCRG00000019694 or ENSCCRG00000039882 | -
HMR_8407 | glycophosphatidylinositol-(GPI)-anchored-protein-precursor + mem2emgacpail heparan sulfate → gpi_sig + mem2emgacpail_prot heparan sulfate | endoplasmic reticulum | - | (ENSCCRG00000022521 or ENSCCRG00000029318) and (ENSCCRG00000028135 or ENSCCRG00000040007) and (LOC109080311 or ENSCCRG00000032222) and (ENSCCRG00000012917 or ENSCCRG00000048314) and ENSCCRG00000021578 | -